Solute transport > carrier-mediated transport > CDF superfamily > CDF family
Lactuca sativa, MapMan bin assignment (PLAZA 5.0)

Identifier: 24.2.9.2
Parent bin: Solute transport > carrier-mediated transport > CDF superfamily
Child terms with annotated genes: Solute transport > carrier-mediated transport > CDF superfamily > CDF family > iron/zinc cation transporter (Fe/Zn-CDF) (1); Solute transport > carrier-mediated transport > CDF superfamily > CDF family > manganese cation transporter (Mn-CDF) (6); Solute transport > carrier-mediated transport > CDF superfamily > CDF family > zinc cation transporter (Zn-CDF) (3); Solute transport > carrier-mediated transport > CDF superfamily > CDF family > metal cation transporter (1)

Solute transport > carrier-mediated transport > CDF superfamily > CDF family > iron/zinc cation transporter (Fe/Zn-CDF) (1):
Lsat_1_v5_gn_5_189341

Solute transport > carrier-mediated transport > CDF superfamily > CDF family > manganese cation transporter (Mn-CDF) (6):
- Lsat_1_v5_gn_2_57380
- Lsat_1_v5_gn_6_49121
- Lsat_1_v5_gn_7_110860
- Lsat_1_v5_gn_7_69540
- Lsat_1_v5_gn_8_17280
- Lsat_1_v5_gn_9_66501

Solute transport > carrier-mediated transport > CDF superfamily > CDF family > zinc cation transporter (Zn-CDF) (3):
- Lsat_1_v5_gn_0_24261
- Lsat_1_v5_gn_8_75420
- Lsat_1_v5_gn_6_82880

Solute transport > carrier-mediated transport > CDF superfamily > CDF family > metal cation transporter (1):
Lsat_1_v5_gn_5_137380
